Organism: Oryza sativa ssp. japonica
Source: MapMan bin assignment (PLAZA 5.0)

Genes assigned to this bin (27):
- LOC9271274 (thiol protease SEN102)
- Os11g0425100
- OsSCP2
- LOC4347867 (thiol protease SEN102)
- LOC4326161 (uncharacterized LOC4326161)
- LOC107276064 (thiol protease SEN102)
- LOC4336657 (uncharacterized LOC4336657)
- LOC107280424 (senescence-specific cysteine protease SAG39)
- LOC107277612 (serine carboxypeptidase-like 50)
- LOC4348628 (acylamino-acid-releasing enzyme 2-like)
- LOC4326501 (macrodontain-1)
- LOC4350667 (aminopeptidase P1)
- LOC4347868 (thiol protease SEN102)
- LOC4346934 (cysteine endopeptidase RepA-like)
- LOC107276455 (thiol protease SEN102)
- LOC4334918 (senescence-specific cysteine protease SAG39)
- LOC4326500 (senescence-specific cysteine protease SAG39)
- LOC4341769 (aminopeptidase P1)
- LOC4326833 (senescence-specific cysteine protease SAG39)
- LOC107275682 (thiol protease SEN102)
- LOC107277438 (senescence-specific cysteine protease SAG39)
- LOC4336581 (probable isoaspartyl peptidase/L-asparaginase 3)
- LOC4337439 (putative threonine aspartase)
- LOC4326499 (macrodontain-1)
- LOC4350665 (aminopeptidase P1)
- LOC4342685 (aminopeptidase P2)
- LOC4342208 (uncharacterized LOC4342208)

MapMan bin: Enzyme classification > EC_3 hydrolases > EC_3.4 hydrolase acting on peptide bond (peptidase)
Identifier: 50.3.4
Parent bin: Enzyme classification > EC_3 hydrolases
